Heme A biosynthesis in Caulobacter mirabilis

Class: Porphyrin-containing compound metabolism. Proteins placed by automatic annotation (unreviewed entries).

Sub-pathway: heme A from heme O
Step 1 of 1: heme a synthase (EC 1.17.99.9). Genes: ctaA (CSW64_10395, A0A2D2AXP4)
  Fe(II)-heme o + 2 A + H2O = Fe(II)-heme a + 2 AH2 [RHEA:63388]
